Organism: Rattus rattus
Source: Rat Genome Database Pathway Ontology annotations
Evidence codes: ISO sequence orthology

Genes annotated directly (4):
- Th (tyrosine hydroxylase): ISO PMID:19342614; ISO PMID:20025246
- Ddc (dopa decarboxylase): ISO PMID:19342614
- Qdpr (quinoid dihydropteridine reductase): ISO PMID:19342614
- Slc18a2 (solute carrier family 18 member A2): ISO PMID:19903816

Pathway: dopamine biosynthetic pathway
Those metabolic reactions involved in the synthesis of dopamine.
Identifier: PW:0000802
Parent terms: is a dopamine metabolic pathway; is a catecholamine biosynthetic pathway
